A0A8I5ZZL6
Organism: Rattus norvegicus (translated from human by orthology)
Identifier: A0A8I5ZZL6

Regulation collected from pathway and interaction resources:
1. A0A0G2JSI8 regulates transcription of A0A8I5ZZL6 [HTRIdb; PMID 20610535]
2. Binding partners, no direction known: P20759 [HINT, SPIKE; PMID 21998254, 22839360, 24463572, 29902444, 9530559, 16189514]; P20762 [HINT, SPIKE; PMID 21998254, 22839360, 24463572, 29902444, 9530559, 16189514]